Organism: Brassica napus
Source: MapMan bin assignment (PLAZA 5.0)

Genes assigned to this bin (4):
A02p35480, A06p41180, C02p54200, C07p36490

MapMan bin: Protein homeostasis > ubiquitin-proteasome system > 26S proteasome > 20S core particle > beta-type components > component beta type-2
Identifier: 19.2.5.1.2.2
Parent bin: Protein homeostasis > ubiquitin-proteasome system > 26S proteasome > 20S core particle > beta-type components
